Proline biosynthesis in Candidatus Methylopumilus turicensis MMS-10A-171

Genome GCF_000953015.1 (Betaproteobacteria); 3 of 4 orthologous groups present.

- ProB, Glutamate 5-kinase (COG0263; EC 2.7.2.11): BN1209_RS07390 (WP_045751604.1, 378 aa)
  L-glutamate + ATP = L-glutamyl 5-phosphate + ADP
- ProA, Gamma-glutamyl phosphate reductase (COG0014; EC 1.2.1.41): BN1209_RS01965 (WP_045750718.1, 418 aa)
  L-glutamate 5-semialdehyde + phosphate + NADP(+) = L-glutamyl 5-phosphate + NADPH + H(+)
- ProC, Pyrroline-5-carboxylate reductase (COG0345; EC 1.5.1.2): BN1209_RS02320 (WP_045750774.1, 275 aa)
  (1) L-proline + NAD(+) = (S)-1-pyrroline-5-carboxylate + NADH + 2 H(+). (2) L-proline + NADP(+) = (S)-1-pyrroline-5-carboxylate + NADPH + 2 H(+)
Not found in this genome: OCDMu (COG2423)
